A KEGG organism pathway
Organism: Carbonicoccus niuqiaonis (Prokaryotes > Bacteria > Actinomycetota > Carbonicoccus)
Derived from the reference map by orthology, which does not show that the pathway is active here.
Only part of this genome's gene assignments is listed here.

## Reactions
- Orotate + 5-Phospho-alpha-D-ribose 1-diphosphate <=> Orotidine 5'-phosphate. Orotidine 5'-phosphate + Diphosphate <=> Orotate + 5-Phospho-alpha-D-ribose 1-diphosphate (R01870, EC 2.4.2.10). Catalysed by orotate phosphoribosyltransferase: pyrE (ACQBAU_16655).
- dUDP <=> dUTP. ATP + dUDP <=> ADP + dUTP (R02331, EC 2.7.4.6). Catalysed by nucleoside-diphosphate kinase: ndk (ACQBAU_13315).
- dTMP => dTDP. ATP + dTMP <=> ADP + dTDP (R02094, EC 2.7.4.9). Catalysed by dTMP kinase: tmk (ACQBAU_02560).
- dTDP <=> dTTP. ATP + dTDP <=> ADP + dTTP (R02093, EC 2.7.4.6). Catalysed by nucleoside-diphosphate kinase: ndk.
- UDP <=> UTP. ATP + UDP <=> ADP + UTP (R00156, EC 2.7.4.6). Catalysed by nucleoside-diphosphate kinase: ndk.
- CTP <=> CDP. ATP + CDP <=> ADP + CTP (R00570, EC 2.7.4.6). Catalysed by nucleoside-diphosphate kinase: ndk.
- dUMP => dUDP. ATP + dUMP <=> ADP + dUDP (R02098, EC 2.7.4.9). Catalysed by dTMP kinase: tmk.
- dCDP <=> dCTP. ATP + dCDP <=> ADP + dCTP (R02326, EC 2.7.4.6). Catalysed by nucleoside-diphosphate kinase: ndk.
- 2'-Deoxy-5-hydroxymethylcytidine-5'-diphosphate => 2'-Deoxy-5-hydroxymethylcytidine-5'-triphosphate. 2'-Deoxy-5-hydroxymethylcytidine-5'-diphosphate + ATP <=> 2'-Deoxy-5-hydroxymethylcytidine-5'-triphosphate + ADP (R00139, EC 2.7.4.6). Catalysed by nucleoside-diphosphate kinase: ndk.
- dCTP => dUTP. dCTP + H2O <=> dUTP + Ammonia (R02325, EC 3.5.4.13). Catalysed by dCTP deaminase: dcd (ACQBAU_16950).

This pathway is Pyrimidine metabolism - Carbonicoccus niuqiaonis.
KEGG pathway cnu00240
Class: Metabolism > Nucleotide metabolism
